# Novobiocin biosynthesis - Pelagibacterium nitratireducens
KEGG pathway pnf00401
Organism: Pelagibacterium nitratireducens (Prokaryotes > Bacteria > Alphaproteobacteria > Pelagibacterium)
The steps and any description are KEGG's general ones. This genome's genes are matched to them by orthology.
Only part of this genome's gene assignments is listed here.
Class: Metabolism > Biosynthesis of other secondary metabolites

[Reactions]
* L-Tyrosine <=> 3-(4-Hydroxyphenyl)pyruvate. L-Tyrosine + 2-Oxoglutarate <=> 3-(4-Hydroxyphenyl)pyruvate + L-Glutamate (R00734, EC 2.6.1.1). Catalysed by aspartate aminotransferase: V6617_16010.
